Organism: Marchantia polymorpha
Source: MapMan bin assignment (PLAZA 5.0)

Bridging factor (1):
Mapoly0078s0021

Retrotranslocase (2):
Mapoly0115s0025, Mapoly0091s0055

MapMan bin: Protein homeostasis > ubiquitin-proteasome system > membrane-associated protein degradation > ER-associated protein degradation (ERAD) > substrate extraction
Identifier: 19.2.4.2.2
Parent bin: Protein homeostasis > ubiquitin-proteasome system > membrane-associated protein degradation > ER-associated protein degradation (ERAD)
Child terms with annotated genes: Protein homeostasis > ubiquitin-proteasome system > membrane-associated protein degradation > ER-associated protein degradation (ERAD) > substrate extraction > substrate-to-CDC48 bridging factor (PUX1) (1); Protein homeostasis > ubiquitin-proteasome system > membrane-associated protein degradation > ER-associated protein degradation (ERAD) > substrate extraction > membrane protein retrotranslocase (DFM1) (2)
